One subsystem of EMBL GEMs Rhizobium gallicum bv gallicum R602, a genome-scale metabolic model of Rhizobium gallicum bv gallicum R602: 123 reactions and 65 genes.
The model file names no subsystems; reactions are grouped by the subsystem or pathway that their identifiers have in BiGG, VMH, KEGG or MetaCyc, so a group may be only a fragment of its pathway.

1. 3-oxoacyl-[acyl-carrier-protein] reductase (n-C4:0), EC 1.1.1.100
   Acetoacetyl-ACP + H+ + NADPH <-> (3R)-3-Hydroxyacyl-[acyl-carrier protein] + NADP+  (cytosol)
   Genes: WP_039844455.1 or WP_039846460.1 or WP_040113976.1 or WP_040114378.1 or WP_040114597.1

2. 3-hydroxyacyl-[acyl-carrier-protein] dehydratase (n-C4:0), EC 4.2.1.58
   (3R)-3-Hydroxyacyl-[acyl-carrier protein] -> But-2-enoyl-[acyl-carrier protein] + H2O  (cytosol)
   Genes: WP_039843513.1 or WP_039844803.1 or WP_039845155.1

3. Enoyl-[acyl-carrier-protein] reductase (NADH) (n-C4:0), EC 2.3.1.-
   But-2-enoyl-[acyl-carrier protein] + H+ + NADH -> Butyryl-ACP (n-C4:0ACP) + NAD+  (cytosol)
   Genes: WP_039843511.1 or WP_039844179.1

4. 3-oxoacyl-[acyl-carrier-protein] synthase (n-C6:0), EC 2.3.1.86
   Butyryl-ACP (n-C4:0ACP) + H+ + Malonyl-[acyl-carrier protein] -> 3-Oxohexanoyl-[acyl-carrier protein] + Acyl carrier protein + CO2  (cytosol)
   Genes: WP_039843512.1 or WP_039844456.1 or WP_039844516.1 or WP_040114185.1

5. 3-oxoacyl-[acyl-carrier-protein] reductase (n-C6:0), EC 2.3.1.86
   3-Oxohexanoyl-[acyl-carrier protein] + H+ + NADPH <-> (R)-3-Hydroxyhexanoyl-[acyl-carrier protein] + NADP+  (cytosol)
   Genes: WP_039844455.1 or WP_039846460.1 or WP_040113976.1 or WP_040114378.1 or WP_040114597.1

6. 3-hydroxyacyl-[acyl-carrier-protein] dehydratase (n-C6:0), EC 4.2.1.59
   (R)-3-Hydroxyhexanoyl-[acyl-carrier protein] -> H2O + Trans-Hex-2-enoyl-[acyl-carrier protein]  (cytosol)
   Genes: WP_039843513.1 or WP_039844803.1 or WP_039845155.1

7. Enoyl-[acyl-carrier-protein] reductase (NADH) (n-C6:0), EC 2.3.1.-
   H+ + NADH + Trans-Hex-2-enoyl-[acyl-carrier protein] -> Hexanoyl-ACP (n-C6:0ACP) + NAD+  (cytosol)
   Genes: WP_039843511.1 or WP_039844179.1

8. 3-oxoacyl-[acyl-carrier-protein] synthase (n-C8:0), EC 2.3.1.86
   H+ + Hexanoyl-ACP (n-C6:0ACP) + Malonyl-[acyl-carrier protein] -> 3-Oxooctanoyl-[acyl-carrier protein] + Acyl carrier protein + CO2  (cytosol)
   Genes: WP_039843512.1 or WP_039844456.1 or WP_039844516.1 or WP_040114185.1

9. 3-oxoacyl-[acyl-carrier-protein] reductase (n-C8:0), EC 2.3.1.86
   3-Oxooctanoyl-[acyl-carrier protein] + H+ + NADPH <-> (R)-3-Hydroxyoctanoyl-[acyl-carrier protein] + NADP+  (cytosol)
   Genes: WP_039844455.1 or WP_039846460.1 or WP_040113976.1 or WP_040114378.1 or WP_040114597.1

10. 3-hydroxyacyl-[acyl-carrier-protein] dehydratase (n-C8:0), EC 4.2.1.59
   (R)-3-Hydroxyoctanoyl-[acyl-carrier protein] -> H2O + Trans-Oct-2-enoyl-[acyl-carrier protein]  (cytosol)
   Genes: WP_039843513.1 or WP_039844803.1 or WP_039845155.1

11. Enoyl-[acyl-carrier-protein] reductase (NADH) (n-C8:0), EC 2.3.1.-
   H+ + NADH + Trans-Oct-2-enoyl-[acyl-carrier protein] -> NAD+ + Octanoyl-ACP (n-C8:0ACP)  (cytosol)
   Genes: WP_039843511.1 or WP_039844179.1

12. 3-oxoacyl-[acyl-carrier-protein] synthase (n-C10:0), EC 2.3.1.86
   H+ + Malonyl-[acyl-carrier protein] + Octanoyl-ACP (n-C8:0ACP) -> 3-Oxodecanoyl-[acyl-carrier protein] + Acyl carrier protein + CO2  (cytosol)
   Genes: WP_039843512.1 or WP_039844456.1 or WP_039844516.1 or WP_040114185.1

13. 3-oxoacyl-[acyl-carrier-protein] reductase (n-C10:0), EC 2.3.1.86
   3-Oxodecanoyl-[acyl-carrier protein] + H+ + NADPH <-> (R)-3-Hydroxydecanoyl-[acyl-carrier protein] + NADP+  (cytosol)
   Genes: WP_039844455.1 or WP_039846460.1 or WP_040113976.1 or WP_040114378.1 or WP_040114597.1

14. 3-hydroxyacyl-[acyl-carrier-protein] dehydratase (n-C10:0), EC 4.2.1.59
   (R)-3-Hydroxydecanoyl-[acyl-carrier protein] -> H2O + Trans-Dec-2-enoyl-[acyl-carrier protein]  (cytosol)
   Genes: WP_039843513.1 or WP_039844803.1 or WP_039845155.1

15. Enoyl-[acyl-carrier-protein] reductase (NADH) (n-C10:0), EC 2.3.1.-
   H+ + NADH + Trans-Dec-2-enoyl-[acyl-carrier protein] -> Decanoyl-ACP (n-C10:0ACP) + NAD+  (cytosol)
   Genes: WP_039843511.1 or WP_039844179.1

16. 3-oxoacyl-[acyl-carrier-protein] synthase (n-C12:0), EC 2.3.1.86
   Decanoyl-ACP (n-C10:0ACP) + H+ + Malonyl-[acyl-carrier protein] -> 3-Oxododecanoyl-[acyl-carrier protein] + Acyl carrier protein + CO2  (cytosol)
   Genes: WP_039843512.1 or WP_039844456.1 or WP_039844516.1 or WP_040114185.1

17. 3-oxoacyl-[acyl-carrier-protein] reductase (n-C12:0), EC 2.3.1.86
   3-Oxododecanoyl-[acyl-carrier protein] + H+ + NADPH <-> (R)-3-Hydroxydodecanoyl-[acyl-carrier protein] + NADP+  (cytosol)
   Genes: WP_039844455.1 or WP_039846460.1 or WP_040113976.1 or WP_040114378.1 or WP_040114597.1

18. 3-hydroxyacyl-[acyl-carrier-protein] dehydratase (n-C12:0), EC 4.2.1.59
   (R)-3-Hydroxydodecanoyl-[acyl-carrier protein] -> H2O + Trans-Dodec-2-enoyl-[acyl-carrier protein]  (cytosol)
   Genes: WP_039843513.1 or WP_039844803.1 or WP_039845155.1

19. Enoyl-[acyl-carrier-protein] reductase (NADH) (n-C12:0), EC 2.3.1.-
   H+ + NADH + Trans-Dodec-2-enoyl-[acyl-carrier protein] -> Dodecanoyl-ACP (n-C12:0ACP) + NAD+  (cytosol)
   Genes: WP_039843511.1 or WP_039844179.1

20. 3-oxoacyl-[acyl-carrier-protein] synthase (n-C14:0), EC 2.3.1.86
   Dodecanoyl-ACP (n-C12:0ACP) + H+ + Malonyl-[acyl-carrier protein] -> 3-Oxotetradecanoyl-[acyl-carrier protein] + Acyl carrier protein + CO2  (cytosol)
   Genes: WP_039843512.1 or WP_039844456.1 or WP_039844516.1 or WP_040114185.1

21. 3-oxoacyl-[acyl-carrier-protein] reductase (n-C14:0), EC 2.3.1.86
   3-Oxotetradecanoyl-[acyl-carrier protein] + H+ + NADPH <-> (R)-3-Hydroxytetradecanoyl-[acyl-carrier protein] + NADP+  (cytosol)
   Genes: WP_039844455.1 or WP_039846460.1 or WP_040113976.1 or WP_040114378.1 or WP_040114597.1

22. 3-hydroxyacyl-[acyl-carrier-protein] dehydratase (n-C14:0), EC 4.2.1.59
   (R)-3-Hydroxytetradecanoyl-[acyl-carrier protein] -> H2O + Trans-Tetradec-2-enoyl-[acyl-carrier protein]  (cytosol)
   Genes: WP_039843513.1 or WP_039844803.1 or WP_039845155.1

23. Enoyl-[acyl-carrier-protein] reductase (NADH) (n-C14:0), EC 2.3.1.-
   H+ + NADH + Trans-Tetradec-2-enoyl-[acyl-carrier protein] -> Myristoyl-ACP (n-C14:0ACP) + NAD+  (cytosol)
   Genes: WP_039843511.1 or WP_039844179.1

24. 3-oxoacyl-[acyl-carrier-protein] synthase (n-C16:0), EC 2.3.1.86
   H+ + Malonyl-[acyl-carrier protein] + Myristoyl-ACP (n-C14:0ACP) -> 3-Oxohexadecanoyl-[acyl-carrier protein] + Acyl carrier protein + CO2  (cytosol)
   Genes: WP_039843512.1 or WP_039844456.1 or WP_039844516.1 or WP_040114185.1

25. 3-oxoacyl-[acyl-carrier-protein] reductase (n-C16:0), EC 2.3.1.86
   3-Oxohexadecanoyl-[acyl-carrier protein] + H+ + NADPH <-> R-3-hydroxypalmitoyl-[acyl-carrier protein] + NADP+  (cytosol)
   Genes: WP_039844455.1 or WP_039846460.1 or WP_040113976.1 or WP_040114378.1 or WP_040114597.1

26. 3-hydroxyacyl-[acyl-carrier-protein] dehydratase (n-C16:0), EC 4.2.1.59
   R-3-hydroxypalmitoyl-[acyl-carrier protein] -> H2O + Trans-Hexadec-2-enoyl-[acyl-carrier protein]  (cytosol)
   Genes: WP_039843513.1 or WP_039844803.1 or WP_039845155.1

27. Enoyl-[acyl-carrier-protein] reductase (NADH) (n-C16:0), EC 1.3.1.9
   H+ + NADH + Trans-Hexadec-2-enoyl-[acyl-carrier protein] -> NAD+ + Palmitoyl-ACP (n-C16:0ACP)  (cytosol)
   Genes: WP_039843511.1 or WP_039844179.1

28. 3-oxoacyl-[acyl-carrier-protein] synthase (n-C18:0), EC 2.3.1.41
   H+ + Malonyl-[acyl-carrier protein] + Palmitoyl-ACP (n-C16:0ACP) -> 3-Oxooctadecanoyl-[acyl-carrier protein] + Acyl carrier protein + CO2  (cytosol)
   Genes: WP_039843512.1 or WP_039844456.1 or WP_039844516.1 or WP_040114185.1

29. 3-oxoacyl-[acyl-carrier-protein] reductase (n-C18:0), EC 1.1.1.100
   3-Oxooctadecanoyl-[acyl-carrier protein] + H+ + NADPH <-> (R)-3-Hydroxyoctadecanoyl-[acyl-carrier protein] + NADP+  (cytosol)
   Genes: WP_039844455.1 or WP_039846460.1 or WP_040113976.1 or WP_040114378.1 or WP_040114597.1

30. 3-hydroxyacyl-[acyl-carrier-protein] dehydratase (n-C18:0), EC 4.2.1.61
   (R)-3-Hydroxyoctadecanoyl-[acyl-carrier protein] -> H2O + Trans-octadec-2-enoyl-[acyl-carrier protein]  (cytosol)
   Genes: WP_039843513.1 or WP_039844803.1 or WP_039845155.1

31. Enoyl-[acyl-carrier-protein] reductase (NADH) (n-C18:0), EC 1.3.1.9
   H+ + NADH + Trans-octadec-2-enoyl-[acyl-carrier protein] -> NAD+ + Octadecanoyl-ACP (n-C18:0ACP)  (cytosol)
   Genes: WP_039843511.1 or WP_039844179.1

32. Enoyl-[acyl-carrier-protein] reductase (NADPH) (n-C18:0), EC 1.3.1.10
   H+ + NADPH + Trans-octadec-2-enoyl-[acyl-carrier protein] -> NADP+ + Octadecanoyl-ACP (n-C18:0ACP)  (cytosol)
   Genes: WP_039843511.1 or WP_039844179.1

33. Acyl-[acyl-carrier-protein] synthetase (n-C14:0), EC 6.2.1.20
   Acyl carrier protein + ATP + Tetradecanoate (n-C14:0) -> AMP + Myristoyl-ACP (n-C14:0ACP) + Diphosphate  (cytosol)
   Genes: WP_040114900.1 or WP_040116753.1 or (WP_022714691.1 and WP_040114900.1)

34. Acyl-[acyl-carrier-protein] synthetase  (n-C14:1), EC 6.2.1.20
   Acyl carrier protein + ATP + Tetradecenoate (n-C14:1) -> AMP + Diphosphate + Cis-tetradec-7-enoyl-[acyl-carrier protein] (n-C14:1)  (cytosol)
   Genes: WP_040114900.1 or WP_040116753.1 or (WP_022714691.1 and WP_040114900.1)

35. 3-oxoacyl-[acyl-carrier-protein] synthase (n-C16:1), EC 2.3.1.41
   H+ + Malonyl-[acyl-carrier protein] + Cis-tetradec-7-enoyl-[acyl-carrier protein] (n-C14:1) -> 3-oxo-cis-palm-9-eoyl-[acyl-carrier protein] + Acyl carrier protein + CO2  (cytosol)
   Genes: WP_039843512.1 or WP_039844456.1 or WP_039844516.1 or WP_040114185.1

36. 3-oxoacyl-[acyl-carrier-protein] reductase (n-C16:1), EC 1.1.1.100
   3-oxo-cis-palm-9-eoyl-[acyl-carrier protein] + H+ + NADPH -> (R)-3-hydroxy-cis-palm-9-eoyl-[acyl-carrier protein] + NADP+  (cytosol)
   Genes: WP_039844455.1 or WP_039846460.1 or WP_040113976.1 or WP_040114378.1 or WP_040114597.1

37. 3-hydroxyacyl-[acyl-carrier-protein] dehydratase (n-C16:1), EC 4.2.1.61
   (R)-3-hydroxy-cis-palm-9-eoyl-[acyl-carrier protein] -> H2O + Trans-3-cis-9-palmitoleoyl-[acyl-carrier protein]  (cytosol)
   Genes: WP_039843513.1 or WP_039844803.1 or WP_039845155.1

38. Enoyl-[acyl-carrier-protein] reductase (NADH) (n-C16:1), EC 1.3.1.9
   H+ + NADH + Trans-3-cis-9-palmitoleoyl-[acyl-carrier protein] -> Cis-hexadec-9-enoyl-[acyl-carrier protein] (n-C16:1) + NAD+  (cytosol)
   Genes: WP_039843511.1 or WP_039844179.1

39. 3-oxoacyl-[acyl-carrier-protein] synthase (n-C18:1), EC 2.3.1.179
   H+ + Cis-hexadec-9-enoyl-[acyl-carrier protein] (n-C16:1) + Malonyl-[acyl-carrier protein] -> 3-oxo-cis-vacc-11-enoyl-[acyl-carrier protein] + Acyl carrier protein + CO2  (cytosol)
   Genes: WP_039843512.1 or WP_039844456.1 or WP_039844516.1 or WP_040114185.1

40. 3-oxoacyl-[acyl-carrier-protein] reductase (n-C18:1), EC 1.1.1.100
   3-oxo-cis-vacc-11-enoyl-[acyl-carrier protein] + H+ + NADPH -> (R)-3-hydroxy-cis-vacc-11-enoyl-[acyl-carrier protein] + NADP+  (cytosol)
   Genes: WP_039844455.1 or WP_039846460.1 or WP_040113976.1 or WP_040114378.1 or WP_040114597.1

41. 3-hydroxyacyl-[acyl-carrier-protein] dehydratase (n-C18:1), EC 4.2.1.61
   (R)-3-hydroxy-cis-vacc-11-enoyl-[acyl-carrier protein] -> H2O + Trans-3-cis-11-vacceoyl-[acyl-carrier protein]  (cytosol)
   Genes: WP_039843513.1 or WP_039844803.1 or WP_039845155.1

42. Enoyl-[acyl-carrier-protein] reductase (NADH) (n-C18:1), EC 1.3.1.9
   H+ + NADH + Trans-3-cis-11-vacceoyl-[acyl-carrier protein] -> NAD+ + Cis-octadec-11-enoyl-[acyl-carrier protein] (n-C18:1)  (cytosol)
   Genes: WP_039843511.1 or WP_039844179.1

43. Enoyl-[acyl-carrier-protein] reductase (NADPH) (n-C18:1), EC 1.3.1.10
   H+ + NADPH + Trans-3-cis-11-vacceoyl-[acyl-carrier protein] -> NADP+ + Cis-octadec-11-enoyl-[acyl-carrier protein] (n-C18:1)  (cytosol)
   Genes: WP_039843511.1 or WP_039844179.1

44. Acyl-[acyl-carrier-protein] synthetase  (n-C16:0), EC 6.2.1.20
   Acyl carrier protein + ATP + Hexadecanoate (n-C16:0) -> AMP + Palmitoyl-ACP (n-C16:0ACP) + Diphosphate  (cytosol)
   Genes: WP_040114900.1 or WP_040116753.1 or (WP_022714691.1 and WP_040114900.1)

45. Acyl-[acyl-carrier-protein] synthetase  (n-C16:1)
   Acyl carrier protein + ATP + Hexadecenoate (n-C16:1) -> AMP + Cis-hexadec-9-enoyl-[acyl-carrier protein] (n-C16:1) + Diphosphate  (cytosol)
   Genes: WP_040114900.1 or WP_040116753.1 or (WP_022714691.1 and WP_040114900.1)

46. Acyl-[acyl-carrier-protein] synthetase  (n-C18:1)
   Acyl carrier protein + ATP + Octadecenoate (n-C18:1) -> AMP + Cis-octadec-11-enoyl-[acyl-carrier protein] (n-C18:1) + Diphosphate  (cytosol)
   Genes: WP_040114900.1 or WP_040116753.1 or (WP_022714691.1 and WP_040114900.1)

47. Acyl-[acyl-carrier-protein] synthetase  (n-C18:0), EC 6.2.1.20
   Acyl carrier protein + ATP + Octadecanoate (n-C18:0) -> AMP + Octadecanoyl-ACP (n-C18:0ACP) + Diphosphate  (cytosol)
   Genes: WP_040116753.1 or (WP_022714691.1 and WP_040114900.1)

48. Acyl-[acyl-carrier-protein] synthetase  (n-C12:0), EC 6.2.1.
   Acyl carrier protein + ATP + Dodecanoate (n-C12:0) -> AMP + Dodecanoyl-ACP (n-C12:0ACP) + Diphosphate  (cytosol)
   Genes: WP_040116753.1 or (WP_022714691.1 and WP_040114900.1)

49. Acyl-[acyl-carrier-protein] synthetase  (n-C10:0), EC 6.2.1.20
   Acyl carrier protein + ATP + Decanoate (n-C10:0) -> AMP + Decanoyl-ACP (n-C10:0ACP) + Diphosphate  (cytosol)
   Genes: WP_040116753.1 or (WP_022714691.1 and WP_040114900.1)

50. Acyl-[acyl-carrier-protein] synthetase  (n-C8:0), EC 6.2.1.
   Acyl carrier protein + ATP + Octanoate (n-C8:0) -> AMP + Octanoyl-ACP (n-C8:0ACP) + Diphosphate  (cytosol)
   Genes: WP_040116753.1 or (WP_022714691.1 and WP_040114900.1)

51. Enoyl-[acyl-carrier-protein] reductase (NADPH) (n-C16:1), EC 1.3.1.10
   H+ + NADPH + Trans-3-cis-9-palmitoleoyl-[acyl-carrier protein] -> Cis-hexadec-9-enoyl-[acyl-carrier protein] (n-C16:1) + NADP+  (cytosol)
   Genes: WP_039843511.1 or WP_039844179.1

52. Enoyl-[acyl-carrier-protein] reductase (NADPH) (n-C16:0), EC 1.3.1.10
   H+ + NADPH + Trans-Hexadec-2-enoyl-[acyl-carrier protein] -> NADP+ + Palmitoyl-ACP (n-C16:0ACP)  (cytosol)
   Genes: WP_039843511.1 or WP_039844179.1

53. Enoyl-[acyl-carrier-protein] reductase (NADPH) (n-C14:0), EC 2.3.1.86
   H+ + NADPH + Trans-Tetradec-2-enoyl-[acyl-carrier protein] -> Myristoyl-ACP (n-C14:0ACP) + NADP+  (cytosol)
   Genes: WP_039843511.1 or WP_039844179.1

54. Enoyl-[acyl-carrier-protein] reductase (NADPH) (n-C12:0), EC 2.3.1.86
   H+ + NADPH + Trans-Dodec-2-enoyl-[acyl-carrier protein] -> Dodecanoyl-ACP (n-C12:0ACP) + NADP+  (cytosol)
   Genes: WP_039843511.1 or WP_039844179.1

55. Enoyl-[acyl-carrier-protein] reductase (NADPH) (n-C10:0), EC 2.3.1.86
   H+ + NADPH + Trans-Dec-2-enoyl-[acyl-carrier protein] -> Decanoyl-ACP (n-C10:0ACP) + NADP+  (cytosol)
   Genes: WP_039843511.1 or WP_039844179.1

56. Trans-2-decenoyl-ACP isomerase
   Trans-Dec-2-enoyl-[acyl-carrier protein] <-> Cis-dec-3-enoyl-[acyl-carrier protein] (n-C10:1)  (cytosol)
   Genes: WP_039843513.1 or WP_039844803.1

57. 3-oxoacyl-[acyl-carrier-protein] synthase (n-C12:1), EC 2.3.1.41
   Cis-dec-3-enoyl-[acyl-carrier protein] (n-C10:1) + H+ + Malonyl-[acyl-carrier protein] -> 3-oxo-cis-dodec-5-enoyl-[acyl-carrier protein] + Acyl carrier protein + CO2  (cytosol)
   Genes: WP_039843512.1 or WP_039844456.1 or WP_039844516.1 or WP_040114185.1

58. 3-oxoacyl-[acyl-carrier-protein] reductase (n-C12:1), EC 1.1.1.100
   3-oxo-cis-dodec-5-enoyl-[acyl-carrier protein] + H+ + NADPH -> (R)-3-hydroxy-cis-dodec-5-enoyl-[acyl-carrier protein] + NADP+  (cytosol)
   Genes: WP_039844455.1 or WP_039846460.1 or WP_040113976.1 or WP_040114378.1 or WP_040114597.1

59. 3-hydroxyacyl-[acyl-carrier-protein] dehydratase (n-C12:1), EC 4.2.1.61
   (R)-3-hydroxy-cis-dodec-5-enoyl-[acyl-carrier protein] -> H2O + Trans-3-cis-5-dodecenoyl-[acyl-carrier protein]  (cytosol)
   Genes: WP_039843513.1 or WP_039844803.1 or WP_039845155.1

60. Enoyl-[acyl-carrier-protein] reductase (NADH) (n-C12:1), EC 1.3.1.9
   H+ + NADH + Trans-3-cis-5-dodecenoyl-[acyl-carrier protein] -> Cis-dodec-5-enoyl-[acyl-carrier protein] (n-C12:1) + NAD+  (cytosol)
   Genes: WP_039843511.1 or WP_039844179.1

61. 3-oxoacyl-[acyl-carrier-protein] synthase (n-C14:1), EC 2.3.1.41
   Cis-dodec-5-enoyl-[acyl-carrier protein] (n-C12:1) + H+ + Malonyl-[acyl-carrier protein] -> 3-oxo-cis-myristol-7-eoyl-[acyl-carrier protein] + Acyl carrier protein + CO2  (cytosol)
   Genes: WP_039843512.1 or WP_039844456.1 or WP_039844516.1 or WP_040114185.1

62. 3-oxoacyl-[acyl-carrier-protein] reductase (n-C14:1), EC 1.1.1.100
   3-oxo-cis-myristol-7-eoyl-[acyl-carrier protein] + H+ + NADPH -> (R)-3-hydroxy-cis-myristol-7-eoyl-[acyl-carrier protein] + NADP+  (cytosol)
   Genes: WP_039844455.1 or WP_039846460.1 or WP_040113976.1 or WP_040114378.1 or WP_040114597.1

63. 3-hydroxyacyl-[acyl-carrier-protein] dehydratase (n-C14:1), EC 4.2.1.61
   (R)-3-hydroxy-cis-myristol-7-eoyl-[acyl-carrier protein] -> H2O + Trans-3-cis-7-myristoleoyl-[acyl-carrier protein]  (cytosol)
   Genes: WP_039843513.1 or WP_039844803.1 or WP_039845155.1

64. Enoyl-[acyl-carrier-protein] reductase (NADH) (n-C14:1), EC 1.3.1.9
   H+ + NADH + Trans-3-cis-7-myristoleoyl-[acyl-carrier protein] -> NAD+ + Cis-tetradec-7-enoyl-[acyl-carrier protein] (n-C14:1)  (cytosol)
   Genes: WP_039843511.1 or WP_039844179.1

65. Enoyl-[acyl-carrier-protein] reductase (NADPH) (n-C14:1), EC 1.3.1.10
   H+ + NADPH + Trans-3-cis-7-myristoleoyl-[acyl-carrier protein] -> NADP+ + Cis-tetradec-7-enoyl-[acyl-carrier protein] (n-C14:1)  (cytosol)
   Genes: WP_039843511.1 or WP_039844179.1

66. Enoyl-[acyl-carrier-protein] reductase (NADPH) (n-C12:1), EC 1.3.1.10
   H+ + NADPH + Trans-3-cis-5-dodecenoyl-[acyl-carrier protein] -> Cis-dodec-5-enoyl-[acyl-carrier protein] (n-C12:1) + NADP+  (cytosol)
   Genes: WP_039843511.1 or WP_039844179.1

67. Enoyl-[acyl-carrier-protein] reductase (NADPH) (n-C8:0), EC 2.3.1.86
   H+ + NADPH + Trans-Oct-2-enoyl-[acyl-carrier protein] -> NADP+ + Octanoyl-ACP (n-C8:0ACP)  (cytosol)
   Genes: WP_039843511.1 or WP_039844179.1

68. Enoyl-[acyl-carrier-protein] reductase (NADPH) (n-C6:0), EC 2.3.1.86
   H+ + NADPH + Trans-Hex-2-enoyl-[acyl-carrier protein] -> Hexanoyl-ACP (n-C6:0ACP) + NADP+  (cytosol)
   Genes: WP_039843511.1 or WP_039844179.1

69. Enoyl-[acyl-carrier-protein] reductase (NADPH) (n-C4:0), EC 2.3.1.86
   But-2-enoyl-[acyl-carrier protein] + H+ + NADPH -> Butyryl-ACP (n-C4:0ACP) + NADP+  (cytosol)
   Genes: WP_039843511.1 or WP_039844179.1

70. D-alanine-D-alanine ligase (reversible), EC 6.3.2.4
   2 D-Alanine + ATP <-> ADP + D-Alanyl-D-alanine + H+ + Phosphate  (cytosol)
   Genes: WP_039843869.1 or WP_039845343.1 or WP_040114344.1

71. UDP-N-acetylmuramoyl-L-alanyl-D-glutamyl-meso-2,6-diaminopimeloyl-D-alanyl-D-alanine synthetase, EC 6.3.2.10
   D-Alanyl-D-alanine + ATP + UDP-N-acetylmuramoyl-L-alanyl-D-gamma-glutamyl-meso-2,6-diaminopimelate -> ADP + H+ + Phosphate + UDP-N-acetylmuramoyl-L-alanyl-D-glutamyl-meso-2,6-diaminopimeloyl-D-alanyl-D-alanine  (cytosol)
   Genes: WP_039845352.1

72. Phospho-N-acetylmuramoyl-pentapeptide-transferase (meso-2,6-diaminopimelate), EC 2.7.8.13
   Undecaprenyl phosphate + UDP-N-acetylmuramoyl-L-alanyl-D-glutamyl-meso-2,6-diaminopimeloyl-D-alanyl-D-alanine -> Undecaprenyl-diphospho-N-acetylmuramoyl-L-alanyl-D-glutamyl-meso-2,6-diaminopimeloyl-D-alanyl-D-alanine + UMP  (cytosol)
   Genes: WP_022714365.1

73. UDP-N-acetylglucosamine-N-acetylmuramyl-(pentapeptide)pyrophosphoryl-undecaprenol N-acetylglucosamine transferase, EC 2.4.1.227
   UDP-N-acetyl-D-glucosamine + Undecaprenyl-diphospho-N-acetylmuramoyl-L-alanyl-D-glutamyl-meso-2,6-diaminopimeloyl-D-alanyl-D-alanine -> H+ + Undecaprenyl-diphospho-N-acetylmuramoyl-(N-acetylglucosamine)-L-ala-D-glu-meso-2,6-diaminopimeloyl-D-ala-D-ala + UDP  (cytosol)
   Genes: WP_039845349.1 or WP_040115154.1

74. Fatty-acid-CoA ligase (decanoate transport via vectoral Co-A coupling)
   ATP [cytosol] + CoA [cytosol] + Decanoate (n-C10:0) [periplasm] + H+ [periplasm] -> AMP [cytosol] + Decanoyl-CoA (n-C10:0CoA) [cytosol] + H+ [cytosol] + Diphosphate [cytosol]
   Genes: WP_039843793.1 or WP_039846263.1

75. Fatty-acid-CoA thioesterase (decanoate), EC 3.1.2.2
   Decanoyl-CoA (n-C10:0CoA) + H2O -> CoA + Decanoate (n-C10:0) + H+  (cytosol)
   Genes: WP_039846420.1

76. Fatty-acid-CoA ligase (dodecanoate transport via vectoral Co-A coupling)
   ATP [cytosol] + CoA [cytosol] + Dodecanoate (n-C12:0) [periplasm] + H+ [periplasm] -> AMP [cytosol] + Dodecanoyl-CoA (n-C12:0CoA) [cytosol] + H+ [cytosol] + Diphosphate [cytosol]
   Genes: WP_039843793.1 or WP_039846263.1

77. Fatty-acid-CoA thioesterase (dodecanoate), EC 3.1.2.2
   Dodecanoyl-CoA (n-C12:0CoA) + H2O -> CoA + Dodecanoate (n-C12:0) + H+  (cytosol)
   Genes: WP_039846420.1

78. Fatty-acid-CoA ligase (tetradecanoate transport via vectoral Co-A coupling)
   ATP [cytosol] + CoA [cytosol] + H+ [periplasm] + Tetradecanoate (n-C14:0) [periplasm] -> AMP [cytosol] + H+ [cytosol] + Diphosphate [cytosol] + Tetradecanoyl-CoA (n-C14:0CoA) [cytosol]
   Genes: WP_039843793.1 or WP_039846263.1

79. Fatty-acid-CoA thioesterase (tetradecanoate), EC 3.1.2.2
   H2O + Tetradecanoyl-CoA (n-C14:0CoA) -> CoA + H+ + Tetradecanoate (n-C14:0)  (cytosol)
   Genes: WP_039845114.1 or WP_039846420.1

80. Fatty-acid-CoA ligase (tetradecenoate transport via vectoral Co-A coupling)
   ATP [cytosol] + CoA [cytosol] + H+ [periplasm] + Tetradecenoate (n-C14:1) [periplasm] -> AMP [cytosol] + H+ [cytosol] + Diphosphate [cytosol] + Tetradecenoyl-CoA (n-C14:1CoA) [cytosol]
   Genes: WP_039843793.1

81. Fatty-acid-CoA thioesterase (tetradecenoate)
   H2O + Tetradecenoyl-CoA (n-C14:1CoA) -> CoA + H+ + Tetradecenoate (n-C14:1)  (cytosol)
   Genes: WP_039846420.1

82. Fatty-acid-CoA ligase (hexadecanoate transport via vectoral Co-A coupling)
   ATP [cytosol] + CoA [cytosol] + H+ [periplasm] + Hexadecanoate (n-C16:0) [periplasm] -> AMP [cytosol] + H+ [cytosol] + Palmitoyl-CoA (n-C16:0CoA) [cytosol] + Diphosphate [cytosol]
   Genes: WP_039843793.1 or WP_039846263.1

83. Fatty-acid-CoA thioesterase (hexadecanoate), EC 3.1.2.22
   H2O + Palmitoyl-CoA (n-C16:0CoA) -> CoA + H+ + Hexadecanoate (n-C16:0)  (cytosol)
   Genes: WP_039845114.1 or WP_039846420.1

84. Fatty-acid-CoA ligase (hexadecenoate transport via vectoral Co-A coupling)
   ATP [cytosol] + CoA [cytosol] + H+ [periplasm] + Hexadecenoate (n-C16:1) [periplasm] -> AMP [cytosol] + H+ [cytosol] + Hexadecenoyl-CoA (n-C16:1CoA) [cytosol] + Diphosphate [cytosol]
   Genes: WP_039843793.1

85. Fatty-acid-CoA thioesterase (hexadecenoate)
   H2O + Hexadecenoyl-CoA (n-C16:1CoA) -> CoA + H+ + Hexadecenoate (n-C16:1)  (cytosol)
   Genes: WP_039845114.1 or WP_039846420.1

86. Fatty-acid-CoA ligase (octadecanoate transport via vectoral Co-A coupling)
   ATP [cytosol] + CoA [cytosol] + H+ [periplasm] + Octadecanoate (n-C18:0) [periplasm] -> AMP [cytosol] + H+ [cytosol] + Diphosphate [cytosol] + Stearoyl-CoA (n-C18:0CoA) [cytosol]
   Genes: WP_039843793.1

87. Fatty-acid-CoA thioesterase (octadecanoate), EC 3.1.2.2
   H2O + Stearoyl-CoA (n-C18:0CoA) -> CoA + H+ + Octadecanoate (n-C18:0)  (cytosol)
   Genes: WP_039846420.1

88. Fatty-acid-CoA ligase (octadecenoate transport via vectoral Co-A coupling)
   ATP [cytosol] + CoA [cytosol] + H+ [periplasm] + Octadecenoate (n-C18:1) [periplasm] -> AMP [cytosol] + H+ [cytosol] + Octadecenoyl-CoA (n-C18:1CoA) [cytosol] + Diphosphate [cytosol]
   Genes: WP_039843793.1

89. Fatty-acid-CoA thioesterase (octadecenoate)
   H2O + Octadecenoyl-CoA (n-C18:1CoA) -> CoA + H+ + Octadecenoate (n-C18:1)  (cytosol)
   Genes: WP_039846420.1

90. Fatty-acid-CoA ligase (hexanoate transport via vectoral Co-A coupling)
   ATP [cytosol] + CoA [cytosol] + H+ [periplasm] + Hexanoate (n-C6:0) [periplasm] -> AMP [cytosol] + H+ [cytosol] + Hexanoyl-CoA (n-C6:0CoA) [cytosol] + Diphosphate [cytosol]
   Genes: WP_039843793.1 or WP_039846263.1

91. Fatty-acid-CoA thioesterase (hexanoate)
   H2O + Hexanoyl-CoA (n-C6:0CoA) -> CoA + H+ + Hexanoate (n-C6:0)  (cytosol)
   Genes: WP_039846420.1

92. Fatty-acid-CoA ligase (octanoate transport via vectoral Co-A coupling)
   ATP [cytosol] + CoA [cytosol] + H+ [periplasm] + Octanoate (n-C8:0) [periplasm] -> AMP [cytosol] + H+ [cytosol] + Octanoyl-CoA (n-C8:0CoA) [cytosol] + Diphosphate [cytosol]
   Genes: WP_039843793.1 or WP_039846263.1

93. Fatty-acid-CoA thioesterase (octanoate)
   H2O + Octanoyl-CoA (n-C8:0CoA) -> CoA + H+ + Octanoate (n-C8:0)  (cytosol)
   Genes: WP_039846420.1

94. Glucosamine-1-phosphate N-acetyltransferase, EC 2.3.1.157
   Acetyl-CoA + D-Glucosamine 1-phosphate -> N-Acetyl-D-glucosamine 1-phosphate + CoA + H+  (cytosol)
   Genes: WP_039844861.1

95. UDP-N-acetylglucosamine diphosphorylase, EC 2.7.7.23
   N-Acetyl-D-glucosamine 1-phosphate + H+ + UTP -> Diphosphate + UDP-N-acetyl-D-glucosamine  (cytosol)
   Genes: WP_039844861.1

96. UDP-N-acetylglucosamine 1-carboxyvinyltransferase, EC 2.5.1.7
   Phosphoenolpyruvate + UDP-N-acetyl-D-glucosamine -> Phosphate + UDP-N-acetyl-3-O-(1-carboxyvinyl)-D-glucosamine  (cytosol)
   Genes: WP_039843892.1 or WP_082046716.1

97. UDP-N-acetylenolpyruvoylglucosamine reductase, EC 1.3.1.98
   H+ + NADPH + UDP-N-acetyl-3-O-(1-carboxyvinyl)-D-glucosamine -> NADP+ + UDP-N-acetylmuramate  (cytosol)
   Genes: WP_039845347.1 or WP_052451785.1

98. UDP-N-acetylmuramoyl-L-alanine synthetase, EC 6.3.2.8
   L-Alanine + ATP + UDP-N-acetylmuramate -> ADP + H+ + Phosphate + UDP-N-acetylmuramoyl-L-alanine  (cytosol)
   Genes: WP_039845348.1

99. UDP-N-acetylmuramoyl-L-alanyl-D-glutamate synthetase, EC 6.3.2.9
   ATP + D-Glutamate + UDP-N-acetylmuramoyl-L-alanine -> ADP + H+ + Phosphate + UDP-N-acetylmuramoyl-L-alanyl-D-glutamate  (cytosol)
   Genes: WP_039845351.1

100. UDP-N-acetylmuramoyl-L-alanyl-D-glutamyl-meso-2,6-diaminopimelate synthetase, EC 6.3.2.13
   Meso-2,6-Diaminoheptanedioate + ATP + UDP-N-acetylmuramoyl-L-alanyl-D-glutamate -> ADP + H+ + Phosphate + UDP-N-acetylmuramoyl-L-alanyl-D-gamma-glutamyl-meso-2,6-diaminopimelate  (cytosol)
   Genes: WP_039845353.1

101. Alpha-D-glucose cytidylyltransferase, EC 2.7.7.33
   CTP + D-Glucose 1-phosphate + H+ <-> Diphosphate + CDP-glucose  (cytosol)
   Genes: WP_040115595.1

102. CDP glucose 4 6 dehydratase, EC 4.2.1.45
   CDP-glucose -> H2O + CDP-4-dehydro-6-deoxy-D-glucose  (cytosol)

103. CDP 4 dehydro 6 deoxyglucose reductase
   H+ + NADH + CDP-4-dehydro-6-deoxy-D-glucose -> H2O + NAD+ + CDP-4-dehydro-3-6-dideoxy-D-glucose  (cytosol)

104. CDP abequose synthase
   H+ + NADH + CDP-4-dehydro-3-6-dideoxy-D-glucose -> NAD+ + CDP-abequose  (cytosol)

105. Glucose-1-phosphate thymidylyltransferase, EC 2.7.7.24
   DTTP + D-Glucose 1-phosphate + H+ -> DTDPglucose + Diphosphate  (cytosol)
   Genes: WP_039844760.1 or WP_040115595.1

106. DTDPglucose 4,6-dehydratase, EC 4.2.1.46
   DTDPglucose -> DTDP-4-dehydro-6-deoxy-D-glucose + H2O  (cytosol)
   Genes: WP_039844762.1 or WP_039845977.1 or WP_040115334.1

107. DTDP-4-dehydrorhamnose 3,5-epimerase, EC 5.1.3.13
   DTDP-4-dehydro-6-deoxy-D-glucose -> DTDP-4-dehydro-6-deoxy-L-mannose  (cytosol)
   Genes: WP_039844763.1 or WP_040115588.1

108. DTDP-4-dehydrorhamnose reductase, EC 1.1.1.133
   DTDP-4-dehydro-6-deoxy-L-mannose + H+ + NADPH -> DTDP-L-rhamnose + NADP+  (cytosol)
   Genes: WP_039844761.1

109. UTP-glucose-1-phosphate uridylyltransferase (irreversible), EC 2.7.7.9
   D-Glucose 1-phosphate + H+ + UTP -> Diphosphate + UDPglucose  (cytosol)
   Genes: WP_039846081.1

110. UDPglucose 6-dehydrogenase, EC 1.1.1.22
   H2O + 2 NAD+ + UDPglucose -> 3 H+ + 2 NADH + UDP-D-glucuronate  (cytosol)
   Genes: WP_039845721.1 or WP_082046703.1

111. Glutamine-fructose-6-phosphate transaminase, EC 2.6.1.16
   D-Fructose 6-phosphate + L-Glutamine -> D-Glucosamine 6-phosphate + L-Glutamate  (cytosol)
   Genes: WP_039844862.1 or WP_039846446.1 or WP_040114198.1 or WP_040114438.1 or WP_040115992.1

112. Phosphoglucosamine mutase, EC 5.4.2.10
   D-Glucosamine 1-phosphate <-> D-Glucosamine 6-phosphate  (cytosol)
   Genes: WP_039845719.1 or WP_039846016.1

113. Glutamate racemase, EC 5.1.1.3
   D-Glutamate <-> L-Glutamate  (cytosol)
   Genes: WP_039845033.1

114. Murein D,D-carboxypeptidase (murein5px4p) (periplasm), EC 3.4.16.4
   H2O + Two disacharide linked murein units, pentapeptide crosslinked tetrapeptide (A2pm->D-ala) (middle of chain) -> D-Alanine + Two disacharide linked murein units, tetrapeptide corsslinked tetrapeptide (A2pm->D-ala) (middle of chain)  (extracellular space)
   Genes: WP_039844963.1

115. Murein D,D-carboxypeptidase (murein5px4px4p) (periplasm), EC 3.4.16.4
   H2O + Three disacharide linked murein units (pentapeptide crosslinked tetrapeptide (A2pm->D-ala) tetrapeptide corsslinked tetrapeptide (A2pm->D-ala)) (middle of chain) -> D-Alanine + Three disacharide linked murein units (tetrapeptide crosslinked tetrapeptide (A2pm->D-ala) & tetrapeptide corsslinked tetrapeptide (A2pm->D-ala)) (middle of chain)  (extracellular space)
   Genes: WP_039844963.1

116. Murein D,D-carboxypeptidase (murein5p5p) (periplasm), EC 3.4.16.4
   H2O + Two linked disacharide pentapeptide murein units (uncrosslinked, middle of chain) -> D-Alanine + Two linked disacharide pentapeptide and tetrapeptide murein units (uncrosslinked, middle of chain)  (extracellular space)
   Genes: WP_039844963.1

117. Murein D,D-carboxypeptidase (murein5p4p) (periplasm), EC 3.4.16.4
   H2O + Two linked disacharide pentapeptide and tetrapeptide murein units (uncrosslinked, middle of chain) -> D-Alanine + Two linked disacharide tetrapeptide murein units (uncrosslinked, middle of chain)  (extracellular space)
   Genes: WP_039844963.1

118. Murein D,D-carboxypeptidase (murein5p3p) (periplasm), EC 3.4.16.4
   H2O + Two linked disacharide pentapeptide and tripeptide murein units (uncrosslinked, middle of chain) -> D-Alanine + Two linked disacharide tetrapeptide and tripeptide murein units (uncrosslinked, middle of chain)  (extracellular space)
   Genes: WP_039844963.1

119. Myo-inositol 1-phosphatase, EC 3.1.3.25
   H2O + 1D-myo-Inositol 1-phosphate -> Myo-Inositol + Phosphate  (cytosol)
   Genes: WP_022715806.1 or WP_039844112.1 or WP_039846089.1 or WP_040115547.1 or WP_052451698.1

120. O-antigen Acetyl-Transferase
   Acetyl-CoA + Undecaprenyl diphosphate galactose-rhamnose-mannose-abequose -> CoA + Undecaprenyl diphosphate galactose-rhamnose-mannose-abequose-acetyl  (cytosol)

121. Undecaprenyl-diphosphatase
   H2O + Undecaprenyl diphosphate -> H+ + Phosphate + Undecaprenyl phosphate  (cytosol)
   Genes: WP_039843648.1

122. GDP-mannose phyrophosphatase, EC 3.6.1.21
   GDP-D-mannose + H2O -> GMP + 2 H+ + D-Mannose 1-phosphate  (cytosol)
   Genes: WP_039844481.1

123. Mannose-1-phosphate guanylyltransferase (GDP), EC 2.7.7.22
   GDP + H+ + D-Mannose 1-phosphate -> GDP-D-mannose + Phosphate  (cytosol)
   Genes: WP_039843420.1 or WP_039845720.1

Genes: WP_039843513.1, WP_039844803.1, WP_039845155.1, WP_039844455.1, WP_039846460.1, WP_040113976.1, WP_040114378.1, WP_040114597.1, WP_039843512.1, WP_039844456.1, WP_039844516.1, WP_040114185.1, WP_040114900.1, WP_040116753.1, WP_022714691.1, WP_039843869.1, WP_039845343.1, WP_040114344.1, WP_039843511.1, WP_039844179.1, WP_039846420.1, WP_039845114.1, WP_039843793.1, WP_039846263.1, WP_039844861.1, WP_040115595.1, WP_039844760.1, WP_039846081.1, WP_039844481.1, WP_039844862.1, WP_039846446.1, WP_040114198.1, WP_040114438.1, WP_040115992.1, WP_039845033.1, WP_039843420.1, WP_039845720.1, WP_039844963.1, WP_022715806.1, WP_039844112.1, WP_039846089.1, WP_040115547.1, WP_052451698.1, WP_022714365.1, WP_039845719.1, WP_039846016.1, WP_039844763.1, WP_040115588.1, WP_039844761.1, WP_039844762.1, WP_039845977.1, WP_040115334.1, WP_039845353.1, WP_039843892.1, WP_082046716.1, WP_039845349.1, WP_040115154.1, WP_039845351.1, WP_039845348.1, WP_039845347.1, WP_052451785.1, WP_039843648.1, WP_039845721.1, WP_082046703.1, WP_039845352.1

Subsystem: Cell Envelope Biosynthesis